Vitamin B2 (riboflavin) metabolism

Organism: Canis familiaris
Source: Reactome R-CFA-196843; GO: riboflavin metabolic process (GO:0006771)

Inferred computationally, by protein orthology, from the curated human pathway; names of forms and residue numbers follow that pathway's proteins.

Part of: Metabolism of water-soluble vitamins and cofactors

PMID: 4915004

Steps in order:

Reaction 1: riboflavin(in) = riboflavin(out)
Equation: RIB [extracellular region] => RIB [cytosol]
Enzyme or catalyst: SLC52A1,2,3 [plasma membrane], riboflavin transmembrane transporter activity
Inhibited by: FAD(3-) [cytosol] | FMN [cytosol]
Where:
  RIB = riboflavin(1-)
  SLC52A1,2,3 = any of SLC52A2, SLC52A3
PMID: 20463145, 20206331, 21110228, 24264046, 18632736
Followed by: step 2

Reaction 2: RFK:Mg2+ phosphorylates RIB
Equation: RIB + ATP => H+ + FMN + ADP
Location: cytosol
Enzyme or catalyst: RFK:Mg2+, riboflavin kinase activity (active unit: RFK) (EC 2.7.1.26)
Where:
  RFK:Mg2+ = complex of Mg2+, RFK
PMID: 12623014
Followed by: step 3

Reaction 3: FLAD1 phosphorylates FMN
Equation: H+ + ATP + FMN => PPi + FAD(3-)
Location: cytosol
Enzyme or catalyst: FLAD1, FMN adenylyltransferase activity (EC 2.7.7.2)
PMID: 16643857
Followed by: step 4

Reaction 4: 2xENPP1 hydrolyzes FAD to FMN
Equation: FAD(3-) + H2O => 2 H+ + FMN + AMP
Location: cytosol
Enzyme or catalyst: 2xENPP1 [plasma membrane], dinucleotide phosphatase activity (EC 3.6.1.9)
Where:
  2xENPP1 = complex of 2 ENPP1
PMID: 8001561
Followed by: step 3, step 5

Reaction 5: 2xTRAP hydrolyzes FMN to RIB
Equation: H2O + FMN => RIB + Pi
Location: cytosol
Enzyme or catalyst: 2xTRAP, acid phosphatase activity (EC 3.1.3.2)
Where:
  2xTRAP = complex of 2 ACP5
PMID: 2775236
Followed by: step 2

Genes (6): ACP5, ENPP1, FLAD1, RFK, SLC52A2, SLC52A3